Serine biosynthesis in Nostoc PCC 7120 FACHB-418

Genome GCF_000009705.1 (Cyanobacteriota); 3 of 4 orthologous groups present.

- SerA, Phosphoglycerate dehydrogenase (COG0111; EC 1.1.1.95): PCC7120DELTA_RS11240 (WP_010996054.1, 526 aa)
- SerC, Phosphoserine aminotransferase (COG1932; EC 2.6.1.52): PCC7120DELTA_RS10210 (WP_010995852.1, 392 aa)
- GlyA, Glycine/serine hydroxymethyltransferase (COG0112; EC 2.1.2.1): PCC7120DELTA_RS25630 (WP_010998936.1, 427 aa)
Not found in this genome: SerB (COG0560)
